A KEGG organism pathway
Organism: Streptomyces coralus (Prokaryotes > Bacteria > Actinomycetota > Streptomyces)
Derived from the reference map by orthology, which does not show that the pathway is active here.

## Reactions
- Octaketide bicyclic intermediate => (S)-Chiral alcohol. Octaketide bicyclic intermediate + NADPH + H+ <=> (S)-Chiral alcohol + NADP+ (R09306, EC 1.1.1.-). Catalysed by ketoreductase RED1: QU709_45695.
- (S)-Chiral alcohol <=> (S)-Hemiketal (R09307). Catalysed by ketoreductase RED1: QU709_45695.
- (S)-Hemiketal => (S)-DNPA. (S)-Hemiketal <=> (S)-DNPA + H2O (R09308, EC 4.2.1.-). Catalysed by ketoreductase RED1: QU709_45695.

## Other genes on the map
- QU709_17560: flavin reductase family protein [K21297; EC 1.5.1.36]

This pathway is Biosynthesis of type II polyketide products - Streptomyces coralus.
KEGG pathway scoa01057
Class: Metabolism > Metabolism of terpenoids and polyketides
